IMP biosynthesis via salvage pathway in Holdemanella porci

Class: Purine metabolism. Proteins placed by automatic annotation (unreviewed entries).

Sub-pathway: IMP from hypoxanthine
Step 1 of 1: hypoxanthine phosphoribosyltransferase (EC 2.4.2.8). Genes: hpt (FYJ55_07625, A0A6N7VII5)
  GMP + diphosphate = guanine + 5-phospho-alpha-D-ribose 1-diphosphate [RHEA:25424]
  IMP + diphosphate = hypoxanthine + 5-phospho-alpha-D-ribose 1-diphosphate [RHEA:17973]
